Transport, Outer Membrane in Moraxella atlantae NBRC 14588
Subsystem of EMBL GEMs Moraxella atlantae NBRC 14588, a genome-scale metabolic model of Moraxella atlantae NBRC 14588. It holds 11 reactions and 5 genes.
The model file names no subsystems; reactions are grouped by the subsystem or pathway that their identifiers have in BiGG, VMH, KEGG or MetaCyc, so a group may be only a fragment of its pathway.

reaction | equation | compartment | EC | gene rule | PMID
Arsenate transporter (extracellular to periplasm) | Arsenate [extracellular space] <=> Arsenate [periplasm] | several | - | WP_067056674.1 or WP_067057250.1 | -
Benzoate transport via diffusion (extracellular to periplasm) | Benzoate [extracellular space] <=> Benzoate [periplasm] | several | - | WP_067056674.1 or WP_067057250.1 | -
Cromate transport via diffusion (extracellular to periplasm) | Chromate [extracellular space] <=> Chromate [periplasm] | several | - | WP_067056674.1 or WP_067057250.1 | -
Guanine transport via diffusion (extracellular to periplasm) | Guanine [extracellular space] <=> Guanine [periplasm] | several | - | WP_067056674.1 or WP_067057250.1 | -
KDO(2)-lipid IV A transport via vector (periplasm to extracellular) | KDO(2)-lipid IV(A) [periplasm] => KDO(2)-lipid IV(A) [extracellular space] | several | - | - | -
Protoheme transport irreversible out via diffusion (periplasm to extracellular) | Protoheme [periplasm] => Protoheme [extracellular space] | several | - | - | -
Uridine transport via diffusion (extracellular to periplasm) | Uridine [extracellular space] <=> Uridine [periplasm] | several | - | - | -
Novobiocin transport via diffusion (extracellular to periplasm) | Novobiocin [extracellular space] <=> Novobiocin [periplasm] | several | - | none (spontaneous) | -
Novobiocin transport via TolC system | H+ [periplasm] + Novobiocin [periplasm] => H+ [cytosol] + Novobiocin [extracellular space] | several | - | WP_067057041.1 and WP_079352169.1 and WP_079352170.1 | -
Rifampin transport via diffusion (extracellular to periplasm) | Rifampin [extracellular space] <=> Rifampin [periplasm] | several | - | none (spontaneous) | -
Rifampin transport via TolC system | H+ [periplasm] + Rifampin [periplasm] => H+ [cytosol] + Rifampin [extracellular space] | several | - | WP_067057041.1 and WP_079352169.1 and WP_079352170.1 | -

Genes: WP_067056674.1, WP_067057250.1, WP_067057041.1, WP_079352169.1, WP_079352170.1